Sulfur metabolism - Drosophila persimilis
KEGG pathway dpe00920
Organism: Drosophila persimilis (Eukaryotes > Animals > Insects > Diptera)
Projected from a reference pathway through KEGG orthologs, so not all of it need apply to this organism.
Class: Metabolism > Energy metabolism

Sulfur is an essential element for life and the metabolism of organic sulfur compounds plays an important role in the global sulfur cycle. Sulfur occurs in various oxidation states ranging from +6 in sulfate to -2 in sulfide (H2S). Sulfate reduction can occur in both an energy consuming assimilatory pathway and an energy producing dissimilatory pathway. The assimilatory pathway, which is found in a wide range of organisms, produces reduced sulfur compounds for the biosynthesis of S-containing amino acids and does not lead to direct excretion of sulfide. In the dissimilatory pathway, which is restricted to obligatory anaerobic bacterial and archaeal lineages, sulfate (or sulfur) is the terminal electron acceptor of the respiratory chain producing large quantities of inorganic sulfide. Both pathways start from the activation of sulfate by reaction with ATP to form adenylyl sulfate (APS). In the assimilatory pathway APS is converted to 3'-phosphoadenylyl sulfate (PAPS) and then reduced to sulfite, and sulfite is further reduced to sulfide by the assimilatory sulfite reductase. In the dissimilatory pathway APS is directly reduced to sulfite, and sulfite is further reduced to sulfide by the dissimilatory sulfite reductase. The capacity for oxidation of sulfur is quite widespread among bacteria and archaea, comprising phototrophs and chemolithoautotrophs. The SOX (sulfur-oxidation) system is a well-known sulfur oxidation pathway and is found in both photosynthetic and non-photosynthetic sulfur-oxidizing bacteria. Green sulfur bacteria and purple sulfur bacteria carry out anoxygenic photosynthesis with reduced sulfur compounds such as sulfide and elemental sulfur, as well as thiosulfate (in some species with the SOX system), as the electron donor for photoautotrophic growth. In some chemolithoautotrophic sulfur oxidizers (such as Thiobacillus denitrificans), it has been suggested that dissimilatory sulfur reduction enzymes operate in the reverse direction, forming a sulfur oxidation pathway from sulfite to APS and then to sulfate.

Reactions:
* Sulfate <=> Adenylyl sulfate. ATP + Sulfate <=> Diphosphate + Adenylyl sulfate (R00529, EC 2.7.7.4). Catalysed by 3'-phosphoadenosine 5'-phosphosulfate synthase: Papss (6602299).
* Adenylyl sulfate => 3'-Phosphoadenylyl sulfate. ATP + Adenylyl sulfate <=> ADP + 3'-Phosphoadenylyl sulfate (R00509, EC 2.7.1.25). Catalysed by 3'-phosphoadenosine 5'-phosphosulfate synthase: Papss.
* 3'-Phosphoadenylyl sulfate => Adenylyl sulfate. 3'-Phosphoadenylyl sulfate + H2O <=> Adenylyl sulfate + Orthophosphate (R00508, EC 3.1.3.7). Catalysed by 3'(2'), 5'-bisphosphate nucleotidase: 6588642; Golgi-resident PAP phosphatase: 6600201.
* Sulfite => Sulfate. Sulfite + Oxygen + H2O <=> Sulfate + Hydrogen peroxide (R00533, EC 1.8.3.1). Catalysed by sulfite oxidase: shop (6603099).
* Hydrogen sulfide => S-Sulfanylglutathione. Hydrogen sulfide + Glutathione + Quinone <=> S-Sulfanylglutathione + Hydroquinone (R11929, EC 1.8.5.8). Catalysed by eukaryotic sulfide quinone oxidoreductase: Sqor (6601902).
* S-Sulfanylglutathione => Sulfite. S-Sulfanylglutathione + Oxygen + H2O <=> Glutathione + Sulfite (R08678, EC 1.13.11.18). Catalysed by sulfur dioxygenase: 6591053, 6591054, sprt (113565232).
* Methanethiol => Hydrogen sulfide. Methanethiol + Oxygen + H2O <=> Hydrogen sulfide + Formaldehyde + Hydrogen peroxide (R01851, EC 1.8.3.4). Catalysed by methanethiol oxidase: 6587575.
